Phosphatidylinositol phosphate biosynthesis in Pseudonocardia sulfidoxydans NBRC 16205

Class: Phospholipid metabolism. Proteins placed by automatic annotation (unreviewed entries).

Member. Genes: pgsA (PSU4_08210, A0A511DBB8)
  1,2-di-(9Z-octadecenoyl)-sn-glycero-3-cytidine-5'-diphosphate + 1D-myo-inositol 3-phosphate = 1,2-di-(9Z-octadecenoyl)-sn-glycero-3-phospho-(1D-myo-inositol-3-phosphate) + CMP + H(+) [RHEA:61216]
  a CDP-1,2-diacyl-sn-glycerol + 1D-myo-inositol 3-phosphate = a 1,2-diacyl-sn-glycero-3-phospho-(1D-myo-inositol-3-phosphate) + CMP + H(+) [RHEA:60504]
